Cell wall organisation > cell wall proteins > hydroxyproline-rich glycoprotein activities > arabinogalactan-protein activities > arabinogalactan protein glycosylation > hydroxyproline O-galactosyltransferase (GALT)
Calamus simplicifolius, MapMan bin assignment (PLAZA 5.0)

Identifier: 21.4.1.1.5.1
Parent bin: Cell wall organisation > cell wall proteins > hydroxyproline-rich glycoprotein activities > arabinogalactan-protein activities > arabinogalactan protein glycosylation

Genes assigned to this bin (6):
CALSI_Maker00026232, CALSI_Maker00024883, CALSI_Maker00009366, CALSI_Maker00001768, CALSI_Maker00010288, CALSI_Maker00007669
